EMBL GEMs Ohtaekwangia koreensis DSM 25262: Lipopolysaccharide Biosynthesis / Recycling
Organism: Ohtaekwangia koreensis DSM 25262
75 reactions and 29 genes.
The model file names no subsystems; reactions are grouped by the subsystem or pathway that their identifiers have in BiGG, VMH, KEGG or MetaCyc, so a group may be only a fragment of its pathway.

- D-Arabinose 5-phosphate + H2O + Phosphoenolpyruvate → 3-Deoxy-D-manno-octulosonate 8-phosphate + Phosphate in the cytosol. 3-deoxy -D-manno-octulosonic -acid 8-phosphate synthase (EC 2.5.1.55), encoded by WP_079689230.1.
- H2O + 3-Deoxy-D-manno-octulosonate 8-phosphate → 3-Deoxy-D-manno-2-octulosonate + Phosphate in the cytosol. 3-deoxy-manno-octulosonate-8-phosphatase (EC 3.1.3.45), encoded by WP_079689319.1.
- CTP + 3-Deoxy-D-manno-2-octulosonate → CMP-3-deoxy-D-manno-octulosonate + Diphosphate in the cytosol. 3-deoxy-manno-octulosonate cytidylyltransferase (EC 2.7.7.38), encoded by WP_079690100.1.
- CMP-3-deoxy-D-manno-octulosonate + 2,3,2'3'-Tetrakis(beta-hydroxymyristoyl)-D-glucosaminyl-1,6-beta-D-glucosamine 1,4'-bisphosphate → CMP + H+ + KDO-lipid IV(A) in the cytosol. 3-deoxy-D-manno-octulosonic acid transferase (EC 2.4.99.12), encoded by WP_079685216.1.
- CMP-3-deoxy-D-manno-octulosonate + KDO-lipid IV(A) → CMP + H+ + KDO(2)-lipid IV(A) in the cytosol. 3-deoxy-D-manno-octulosonic acid transferase (EC 2.4.99.13), encoded by WP_079685216.1.
- Dodecanoyl-ACP (n-C12:0ACP) + KDO(2)-lipid IV(A) → Acyl carrier protein + KDO(2)-lipid IV(A) with laurate in the cytosol. Endotoxin Synthesis (lauroyl transferase) (EC 2.3.1.241), encoded by WP_079685567.1 or WP_079687668.1.
- (R)-3-Hydroxytetradecanoyl-[acyl-carrier protein] + UDP-N-acetyl-D-glucosamine ⇌ Acyl carrier protein + UDP-3-O-(3-hydroxytetradecanoyl)-N-acetylglucosamine in the cytosol. UDP-N-acetylglucosamine acyltransferase (EC 2.3.1.129), encoded by WP_079689659.1 or (WP_025537672.1 and WP_079689659.1).
- (R)-3-Hydroxytetradecanoyl-[acyl-carrier protein] + UDP-2-N-acetylglucose-2,3-diamine ⇌ Acyl carrier protein + H+ + UDP-3-N-(3-hydroxytetradecanoyl)-2-N-acetylglucosediamine in the cytosol. UDP-2-N-acetylglucose-2,3-diamine acyltransferase, encoded by WP_079689659.1.
- H2O + UDP-3-N-(3-hydroxytetradecanoyl)-2-N-acetylglucosediamine → Acetate + UDP-3-N-(3-hydroxytetradecanoyl)-glucose-2,3-diamine in the cytosol. UDP-3-N-2-N-acetylglucosediamine deacetylase, no gene assigned.
- (R)-3-Hydroxytetradecanoyl-[acyl-carrier protein] + UDP-3-N-(3-hydroxytetradecanoyl)-glucose-2,3-diamine → Acyl carrier protein + H+ + UDP-2,3-bis(3-hydroxytetradecanoyl)glucosediamine in the cytosol. UDP-3-N-(3-hydroxymyristoyl)glucosediamine 2-N-acyltransferase, encoded by WP_079689657.1.
- 2,3-Bis(3-hydroxytetradecanoyl)-beta-D-glucosediamine 1-phosphate + UDP-2,3-bis(3-hydroxytetradecanoyl)glucosediamine → H+ + UDP + Lipid A Disaccharide (glucosediaminyl) in the cytosol. Lipid A disaccaride synthase (glucosediaminyl), encoded by WP_079688413.1.
- ATP + Lipid A Disaccharide (glucosediaminyl) → ADP + H+ + 2,3,2'3'-Tetrakis(beta-hydroxymyristoyl)-D-glucosaminyl-1,6-beta-D-glucosediaminyl 1,4'-bisphosphate in the cytosol. Tetraacyldisaccharide 4'kinase (glucosediaminyl), encoded by WP_079688684.1.
- CMP-3-deoxy-D-manno-octulosonate + 2,3,2'3'-Tetrakis(beta-hydroxymyristoyl)-D-glucosaminyl-1,6-beta-D-glucosediaminyl 1,4'-bisphosphate → CMP + H+ + KDO-lipid IV(A) (glucosediaminyl) in the cytosol. 3-deoxy-D-manno-octulosonic acid transferase (glucosediaminyl), encoded by WP_079685216.1.
- CMP-3-deoxy-D-manno-octulosonate + KDO-lipid IV(A) (glucosediaminyl) → CMP + H+ + KDO(2)-lipid IV(A) (glucosediaminyl) in the cytosol. 3-deoxy-D-manno-octulosonic acid transferase (glucosediaminyl), encoded by WP_079685216.1.
- Dodecanoyl-ACP (n-C12:0ACP) + KDO(2)-lipid IV(A) (glucosediaminyl) → Acyl carrier protein + KDO(2)-lipid IV(A) with laurate (glucosediaminyl) in the cytosol. Endotoxin Synthesis (lauroyl transferase) (glucosediaminyl), encoded by WP_079685567.1.
- Myristoyl-ACP (n-C14:0ACP) + KDO(2)-lipid IV(A) with laurate (glucosediaminyl) → Acyl carrier protein + KDO(2)-lipid (A) (glucosediaminyl) in the cytosol. Endotoxin Synthesis (myristoyl transferase) (glucosediaminyl), no gene assigned.
- ADP-L-glycero-D-manno-heptose + KDO(2)-lipid (A) (glucosediaminyl) → ADP + H+ + Heptosyl-kdo2-lipidA (glucosediaminyl) in the cytosol. Heptosyltransferase I (LPS core synthesis) (glucosediaminyl), no gene assigned.
- ADP-L-glycero-D-manno-heptose + Heptosyl-kdo2-lipidA (glucosediaminyl) → ADP + H+ + Heptosyl-heptosyl-kdo2-lipidA (glucosediaminyl) in the cytosol. Heptosyltransferase II (LPS core synthesis) (glucosediaminyl), encoded by WP_079687597.1.
- UDPglucose + Heptosyl-heptosyl-kdo2-lipidA (glucosediaminyl) → H+ + UDP + Glucosyl-heptosyl-heptosyl-kdo2-lipidA (glucosediamine) in the cytosol. Glucosyltransferase (LPS core synthesis) (glucosediamine) (glucosyl-(1->4Hep1)-heptosyl-(1->3)-heptosyl-(1->5)-kdo2-lipidA), encoded by WP_079686448.1.
- ADP-L-glycero-D-manno-heptose + Glucosyl-heptosyl-heptosyl-kdo2-lipidA (glucosediamine) → ADP + H+ + Heptosyl-glucosyl-heptosyl-heptosyl-kdo2-lipidA (glucosediamine) in the cytosol. Heptosyltransferase (LPS core synthesis) (glucosediamine) (heptosyl-(1->3Hep2)-glucosyl-(1->4Hep1)-heptosyl-(1->3)-heptosyl-(1->5)-kdo2-lipidA), no gene assigned.
- ATP [cytosol] + H2O [cytosol] + Heptosyl-glucosyl-heptosyl-heptosyl-kdo2-lipidA (glucosediamine) [cytosol] → ADP [cytosol] + H+ [cytosol] + Phosphate [cytosol] + Heptosyl-glucosyl-heptosyl-heptosyl-kdo2-lipidA (glucosediamine) [periplasm]. Geobacter metallireucens modelified lipid A transport via ABC system (periplasm), encoded by WP_079685580.1.
- Undecaprenyl phosphate-4-amino-4-deoxy-L-arabinose + Heptosyl-glucosyl-heptosyl-heptosyl-kdo2-lipidA (glucosediamine) → Undecaprenyl phosphate + 4-Amino-4-deoxy-L-arabinose modified core oligosaccharide lipid A (G. metallireducens, variant 2) in the periplasm. 4-amino-4-deoxy-L-arabinotransferase (LPS lipid A modification, periplasmic face of membrane)), encoded by WP_079689687.1.
- ATP [cytosol] + H2O [cytosol] + 4-Amino-4-deoxy-L-arabinose modified core oligosaccharide lipid A (G. metallireducens, variant 2) [periplasm] → ADP [cytosol] + H+ [cytosol] + Phosphate [cytosol] + 4-Amino-4-deoxy-L-arabinose modified core oligosaccharide lipid A (G. metallireducens, variant 2) [extracellular space]. G. metallireducens core lipid A transport via ABC system (periplasm to extracellular), no gene assigned.
- Undecaprenyl phosphate [periplasm] → Undecaprenyl phosphate [cytosol]. Undecaprenyl phosphate transport (cytoplasm to periplasm), no gene assigned.
- Undecaprenyl phosphate + Uridine 5''-diphospho-{beta}-4-deoxy-4-formamido-L-arabinose → Undecaprenyl phosphate-4-amino-4-formyl-L-arabinose + UDP in the cytosol. Undecaprenyl phosphate-L-Ara4FN transferase, encoded by WP_079685127.1 or WP_079688330.1 or WP_079689688.1.
- H2O + Undecaprenyl phosphate-4-amino-4-formyl-L-arabinose → Formate + Undecaprenyl phosphate-4-amino-4-deoxy-L-arabinose in the cytosol. Undecaprenyl phosphate-L-Ara4FN formylase, no gene assigned.
- Undecaprenyl phosphate-4-amino-4-deoxy-L-arabinose [cytosol] → Undecaprenyl phosphate-4-amino-4-deoxy-L-arabinose [periplasm]. Transport (cytoplasm to periplasm), no gene assigned.
- Undecaprenyl phosphate-4-amino-4-deoxy-L-arabinose + Heptosyl-glucosyl-heptosyl-heptosyl-kdo2-lipidA → Undecaprenyl phosphate + 4-Amino-4-deoxy-L-arabinose modified core oligosaccharide lipid A (G. metallireducens, variant 1) in the periplasm. 4-amino-4-deoxy-L-arabinotransferase (LPS lipid A modification, periplasmic face of membrane)), encoded by WP_079689687.1.
- ATP [cytosol] + H2O [cytosol] + 4-Amino-4-deoxy-L-arabinose modified core oligosaccharide lipid A (G. metallireducens, variant 1) [periplasm] → ADP [cytosol] + H+ [cytosol] + Phosphate [cytosol] + 4-Amino-4-deoxy-L-arabinose modified core oligosaccharide lipid A (G. metallireducens, variant 1) [extracellular space]. G. metallireducens core lipid A transport via ABC system (periplasm to extracellular), no gene assigned.
- H2O + UDP-2,3-bis(3-hydroxytetradecanoyl)glucosediamine → 2 H+ + UMP + 2,3-Bis(3-hydroxytetradecanoyl)-beta-D-glucosediamine 1-phosphate in the cytosol. UDP-N-2,N-3-di-(3-hydroxyacyl)glucosediamine pyrophosphatase, encoded by WP_079685682.1.
- H2O + UDP-3-O-(3-hydroxytetradecanoyl)-N-acetylglucosamine → Acetate + UDP-3-O-(3-hydroxytetradecanoyl)-D-glucosamine in the cytosol. UDP-3-O-acetylglucosamine deacetylase (EC 3.5.1.108), encoded by WP_079689658.1.
- (R)-3-Hydroxytetradecanoyl-[acyl-carrier protein] + UDP-3-O-(3-hydroxytetradecanoyl)-D-glucosamine → Acyl carrier protein + H+ + UDP-2,3-bis(3-hydroxytetradecanoyl)glucosamine in the cytosol. UDP-3-O-(3-hydroxymyristoyl)glucosamine acyltransferase (EC 2.3.1.191), encoded by WP_079689657.1.
- 2,3-Bis(3-hydroxytetradecanoyl)-beta-D-glucosaminyl 1-phosphate + UDP-2,3-bis(3-hydroxytetradecanoyl)glucosamine → H+ + Lipid A Disaccharide + UDP in the cytosol. Lipid A disaccaride synthase (EC 2.4.1.182), encoded by WP_079688413.1.
- ATP + Lipid A Disaccharide → ADP + H+ + 2,3,2'3'-Tetrakis(beta-hydroxymyristoyl)-D-glucosaminyl-1,6-beta-D-glucosamine 1,4'-bisphosphate in the cytosol. Tetraacyldisaccharide 4'kinase (EC 2.7.1.130), encoded by WP_079688684.1.
- H2O + UDP-2,3-bis(3-hydroxytetradecanoyl)glucosamine → 2 H+ + 2,3-Bis(3-hydroxytetradecanoyl)-beta-D-glucosaminyl 1-phosphate + UMP in the cytosol. UDP-sugar hydrolase (EC 3.6.1.54), encoded by WP_079685682.1.
- KDO(2)-lipid IV(A) with laurate + Myristoyl-ACP (n-C14:0ACP) → Acyl carrier protein + KDO(2)-lipid (A) in the cytosol. Endotoxin Synthesis (myristoyl transferase) (EC 2.3.1.243), no gene assigned.
- ADP-L-glycero-D-manno-heptose + KDO(2)-lipid (A) → ADP + H+ + Heptosyl-kdo2-lipidA in the cytosol. Heptosyltransferase I (LPS core synthesis) (EC 2.4), no gene assigned.
- ADP-L-glycero-D-manno-heptose + Heptosyl-kdo2-lipidA → ADP + H+ + Heptosyl-heptosyl-kdo2-lipidA in the cytosol. Heptosyltransferase II (LPS core synthesis) (EC 2), encoded by WP_079687597.1.
- Heptosyl-heptosyl-kdo2-lipidA + UDPglucose → H+ + UDP + Glucosyl-heptosyl-heptosyl-kdo2-lipidA in the cytosol. Glucosyltransferase (LPS core synthesis) (glucosyl-(1->4Hep1)-heptosyl-(1->3)-heptosyl-(1->5)-kdo2-lipidA), encoded by WP_079686448.1.
- ADP-L-glycero-D-manno-heptose + Glucosyl-heptosyl-heptosyl-kdo2-lipidA → ADP + H+ + Heptosyl-glucosyl-heptosyl-heptosyl-kdo2-lipidA in the cytosol. Heptosyltransferase (LPS core synthesis) (heptosyl-(1->3Hep2)-glucosyl-(1->4Hep1)-heptosyl-(1->3)-heptosyl-(1->5)-kdo2-lipidA), no gene assigned.
- ATP [cytosol] + H2O [cytosol] + Heptosyl-glucosyl-heptosyl-heptosyl-kdo2-lipidA [cytosol] → ADP [cytosol] + H+ [cytosol] + Phosphate [cytosol] + Heptosyl-glucosyl-heptosyl-heptosyl-kdo2-lipidA [periplasm]. Geobacter metallireucens modelified lipid A transport via ABC system (periplasm), encoded by WP_079685580.1.
- ATP + Heptosyl-heptosyl-kdo2-lipidA → ADP + H+ + Phospho-heptosyl-heptosyl-kdo2-lipidA in the cytosol. LPS heptose kinase I (LPS core synthesis), no gene assigned.
- ADP-L-glycero-D-manno-heptose + Phospho-heptosyl-heptosyl-kdo2-lipidA → ADP + H+ + Heptosyl-phospho-heptosyl-heptosyl-kdo2-lipidA in the cytosol. Heptosyltransferase III (LPS core synthesis), encoded by WP_079687965.1.
- ATP + Heptosyl-phospho-heptosyl-heptosyl-kdo2-lipidA → ADP + H+ + Phospho-heptosyl-phospho-heptosyl-heptosyl-kdo2-lipidA in the cytosol. LPS heptose kinase II (LPS core synthesis), no gene assigned.
- CMP-3-deoxy-D-manno-octulosonate + Phospho-heptosyl-phospho-heptosyl-heptosyl-kdo2-lipidA → CMP + H+ + Kdo-phospho-heptosyl-phospho-heptosyl-heptosyl-kdo2-lipidA in the cytosol. 3-deoxy-D-manno-octulosonic acid transferase III (LPS core biosynthesis), no gene assigned.
- DTDP-L-rhamnose + Kdo-phospho-heptosyl-phospho-heptosyl-heptosyl-kdo2-lipidA → DTDP + H+ + Inner core oligosaccharide lipid A (E coli) in the cytosol. Rhamnosyltransferase I (LPS core biosynthesis), no gene assigned.
- Inner core oligosaccharide lipid A (E coli) + UDPglucose → Glucosyl-inner core oligosaccharide lipid A + H+ + UDP in the cytosol. Glucosyltransferase I (LPS core synthesis), encoded by WP_079686445.1.
- Glucosyl-inner core oligosaccharide lipid A + UDPglucose → Galactosyl-glucosyl-inner core oligosaccharide lipid A + H+ + UDP in the cytosol. Galactosyltransferase I (LPS core synthesis), encoded by WP_079686197.1.
- Galactosyl-glucosyl-inner core oligosaccharide lipid A + UDPglucose → Glucosyl-galactosyl-glucosyl-inner core oligosaccharide lipid A + H+ + UDP in the cytosol. Glucosyltransferase II (LPS core synthesis), no gene assigned.
- Glucosyl-galactosyl-glucosyl-inner core oligosaccharide lipid A + UDPglucose → Glucosyl-glucosyl-galactosyl-glucosyl-inner core oligosaccharide lipid A + H+ + UDP in the cytosol. Glucosyltransferase III (LPS core synthesis), no gene assigned.
- ADP-L-glycero-D-manno-heptose + Glucosyl-glucosyl-galactosyl-glucosyl-inner core oligosaccharide lipid A → ADP + Core oligosaccharide lipid A + H+ in the cytosol. Heptosyltransferase IV (LPS core synthesis) (EC 2.4.1.56), no gene assigned.
- ATP [cytosol] + Core oligosaccharide lipid A [cytosol] + H2O [cytosol] → ADP [cytosol] + H+ [cytosol] + Phosphate [cytosol] + Core oligosaccharide lipid A [periplasm]. Core oligosaccharide lipid A transport via ABC system (periplasm), encoded by WP_079688468.1.
- Core oligosaccharide lipid A [periplasm] → Core oligosaccharide lipid A [extracellular space]. Core oligosaccharide lipid A transport via vector (periplasm to extracellular), no gene assigned.
- Core oligosaccharide lipid A + (O16 antigen)x4 undecaprenyl diphosphate → H+ + (O16 antigen)x4 core oligosaccharide lipid A + Undecaprenyl diphosphate in the periplasm. O16 anitgen (x4) ligase (periplasm), no gene assigned.
- (O16 antigen)x4 core oligosaccharide lipid A [periplasm] → (O16 antigen)x4 core oligosaccharide lipid A [extracellular space]. O16 antigen (x4) core oligosaccharide lipid A transport (periplasm to extracellular), no gene assigned.
- ATP [cytosol] + H2O [cytosol] + KDO(2)-lipid (A) [cytosol] → ADP [cytosol] + H+ [cytosol] + Phosphate [cytosol] + KDO(2)-lipid (A) [periplasm]. Lipid A transport via ABC system (periplasm), encoded by WP_079685580.1 or WP_079688468.1.
- ATP [cytosol] + H2O [cytosol] + KDO(2)-lipid (A) [periplasm] → ADP [cytosol] + H+ [cytosol] + Phosphate [cytosol] + KDO(2)-lipid (A) [extracellular space]. Lipid A transport via ABC system (periplasm to extracellular), no gene assigned.
- Acetyl-CoA + Rhamanosyl-N-acetylglucosamyl-undecaprenyl diphosphate → O-acetyl-rhamanosyl-N-acetylglucosamyl-undecaprenyl diphosphate + CoA in the cytosol. Rhamanosyl-N-acetylglucosamyl-undecaprenyl diphosphate O-acetyltransferase (LPS O16 antigen biosynthesis), no gene assigned.
- O-acetyl-rhamanosyl-N-acetylglucosamyl-undecaprenyl diphosphate + UDPglucose → Glucosyl-O-acetyl-rhamanosyl-N-acetylglucosamyl-undecaprenyl diphosphate + H+ + UDP in the cytosol. Glucosyltransferase I (LPS O16 antigen biosynthesis), no gene assigned.
- Glucosyl-O-acetyl-rhamanosyl-N-acetylglucosamyl-undecaprenyl diphosphate + UDP-D-galacto-1,4-furanose → Galactofuranosyl-glucosyl-O-acetyl-rhamanosyl-N-acetylglucosamyl-undecaprenyl diphosphate + H+ + UDP in the cytosol. Galactofuranosyltransferase (LPS O16 antigen biosynthesis), no gene assigned.
- Galactofuranosyl-glucosyl-O-acetyl-rhamanosyl-N-acetylglucosamyl-undecaprenyl diphosphate + UDPglucose → H+ + O16 antigen undecaprenyl diphosphate + UDP in the cytosol. Glucosyltransferase II (LPS O16 antigen biosynthesis), no gene assigned.
- O16 antigen undecaprenyl diphosphate [cytosol] → O16 antigen undecaprenyl diphosphate [periplasm]. O16 antigen (flippase, cytoplasm to periplasm), encoded by WP_079684679.1.
- 2 O16 antigen undecaprenyl diphosphate → H+ + (O16 antigen)x2 undecaprenyl diphosphate + Undecaprenyl diphosphate in the periplasm. O16 antigen polymerase (periplasm), no gene assigned.
- (O16 antigen)x2 undecaprenyl diphosphate + O16 antigen undecaprenyl diphosphate → H+ + (O16 antigen)x3 undecaprenyl diphosphate + Undecaprenyl diphosphate in the periplasm. O16 antigen polymerase (periplasm), no gene assigned.
- (O16 antigen)x3 undecaprenyl diphosphate + O16 antigen undecaprenyl diphosphate → H+ + (O16 antigen)x4 undecaprenyl diphosphate + Undecaprenyl diphosphate in the periplasm. O16 antigen polymerase (periplasm), no gene assigned.
- Sedoheptulose 7-phosphate → D-Glycero-D-manno-heptose 7-phosphate in the cytosol. Sedoheptulose 7-phosphate isomerase (EC 5.3.1.28), no gene assigned.
- ATP + D-Glycero-D-manno-heptose 7-phosphate → ADP + D-Glycero-D-manno-heptose 1,7-bisphosphate + H+ in the cytosol. D-glycero-D-manno-heptose 7-phosphate kinase, no gene assigned.
- D-Glycero-D-manno-heptose 1,7-bisphosphate + H2O → D-Glycero-D-manno-heptose 1-phosphate + Phosphate in the cytosol. D-glycero-D-manno-heptose 1,7-bisphosphate phosphatase, no gene assigned.
- ATP + D-Glycero-D-manno-heptose 1-phosphate + H+ → ADP-D-glycero-D-manno-heptose + Diphosphate in the cytosol. D-glycero-D-manno-hepose 1-phosphate adenyltransferase (EC 2.7.7.70), no gene assigned.
- ADP-D-glycero-D-manno-heptose → ADP-L-glycero-D-manno-heptose in the cytosol. ADP-D-glycero-D-manno-heptose epimerase (EC 5.1.3.20), no gene assigned.
- NAD+ + UDP-N-acetyl-D-glucosamine ⇌ H+ + NADH + UDP-2-acetamido-2-deoxy-alpha-D-ribo-hexopyranos-3-ulose in the cytosol. UDP-N-acetylglucosamine 3-dehydrogenase, NAD-dependent, encoded by WP_079685760.1.
- L-Glutamate + UDP-2-acetamido-2-deoxy-alpha-D-ribo-hexopyranos-3-ulose ⇌ 2-Oxoglutarate + UDP-2-N-acetylglucose-2,3-diamine in the cytosol. UDP-2-acetamido-2-deoxy-alpha-D-ribo-hexopyranos-3-ulose 3-aminotransferase, encoded by WP_079684682.1.
- L-Glutamate + UDP-4-keto-pyranose ⇌ 2-Oxoglutarate + Uridine 5''-diphospho-{beta}-4-deoxy-4-amino-L-arabinose in the cytosol. UDP-4''-ketopentose:UDP-4-amino-4-deoxy-L-arabinose aminotransferase (EC 2.6.1.87), encoded by WP_079688853.1.
- 10-Formyltetrahydrofolate + Uridine 5''-diphospho-{beta}-4-deoxy-4-amino-L-arabinose → H+ + 5,6,7,8-Tetrahydrofolate + Uridine 5''-diphospho-{beta}-4-deoxy-4-formamido-L-arabinose in the cytosol. UDP-L-Ara4N formyltransferase (EC 2.1.2.13), encoded by WP_079685126.1.
- NAD+ + UDP-D-glucuronate → CO2 + NADH + UDP-4-keto-pyranose in the cytosol. UDP-glucuronate C-4'' decarboxylase (EC 1.1.1.305), encoded by WP_079685126.1.

Genes: WP_079688468.1, WP_079685567.1, WP_079687668.1, WP_079686197.1, WP_079686445.1, WP_079686448.1, WP_079685580.1, WP_079687597.1, WP_079687965.1, WP_079690100.1, WP_079689319.1, WP_079689230.1, WP_079689687.1, WP_079688413.1, WP_079685216.1, WP_079684679.1, WP_079688684.1, WP_079689657.1, WP_079685760.1, WP_079684682.1, WP_079689659.1, WP_025537672.1, WP_079685126.1, WP_079688853.1, WP_079689658.1, WP_079685127.1, WP_079688330.1, WP_079689688.1, WP_079685682.1